A KEGG organism pathway
Organism: Paenilisteria newyorkensis (Prokaryotes > Bacteria > Bacilli > Paenilisteria)
Genes are placed on KEGG's reference pathway by orthology. The organism may not use every step.

[Reactions]
  Oxaloacetate + Propanoyl-CoA <=> 2-Methylcitrate. 2-Methylcitrate + CoA <=> Propanoyl-CoA + Oxaloacetate + H2O (R00931, EC 2.3.3.5). Catalysed by 2-methylcitrate synthase: citZ (OTR81_11845).
  (Z)-But-2-ene-1,2,3-tricarboxylate <=> (2S,3R)-3-Hydroxybutane-1,2,3-tricarboxylate. (2S,3R)-3-Hydroxybutane-1,2,3-tricarboxylate <=> (Z)-But-2-ene-1,2,3-tricarboxylate + H2O (R04425, EC 4.2.1.99). Catalysed by aconitate hydratase A / 2-methylisocitrate dehydratase: acnA (OTR81_13310).
  Propanoyl-CoA <=> Propionyladenylate. Propionyladenylate + CoA <=> AMP + Propanoyl-CoA (R00926, EC 6.2.1.1). Catalysed by acetyl-CoA synthetase: OTR81_06355.
  Propionyladenylate <=> Propanoate. ATP + Propanoate <=> Diphosphate + Propionyladenylate (R01354, EC 6.2.1.1). Catalysed by acetyl-CoA synthetase: OTR81_06355.
  Propanoyl phosphate <=> Propanoyl-CoA. Propanoyl-CoA + Orthophosphate <=> Propanoyl phosphate + CoA (R00921, EC 2.3.1.8). Catalysed by phosphate acetyltransferase: pta (OTR81_00615).
  2-Oxobutanoate <=> Propanoyl-CoA. 2-Oxobutanoate + CoA <=> Propanoyl-CoA + Formate (R06987, EC 2.3.1.54). Catalysed by formate C-acetyltransferase: pflB (OTR81_12765).
  Thiamin diphosphate + 2-Oxobutanoate => 2-(alpha-Hydroxypropyl)thiamine diphosphate. 2-Oxobutanoate + Thiamin diphosphate <=> 2-(alpha-Hydroxypropyl)thiamine diphosphate + CO2 (R10996, EC 1.2.4.4). Catalysed by 2-oxoisovalerate dehydrogenase E1 component subunit alpha: OTR81_12945; 2-oxoisovalerate dehydrogenase E1 component subunit beta: OTR81_12940.
  2-(alpha-Hydroxypropyl)thiamine diphosphate + Enzyme N6-(lipoyl)lysine <=> Enzyme N6-(S-propyldihydrolipoyl)lysine + Thiamin diphosphate (R10997, EC 1.2.4.4). Catalysed by 2-oxoisovalerate dehydrogenase E1 component subunit alpha: OTR81_12945; 2-oxoisovalerate dehydrogenase E1 component subunit beta: OTR81_12940.
  Enzyme N6-(S-propyldihydrolipoyl)lysine => Enzyme N6-(dihydrolipoyl)lysine + Propanoyl-CoA. Propanoyl-CoA + Enzyme N6-(dihydrolipoyl)lysine <=> CoA + Enzyme N6-(S-propyldihydrolipoyl)lysine (R10998, EC 2.3.1.168). Catalysed by 2-oxoisovalerate dehydrogenase E2 component (dihydrolipoyl transacylase): OTR81_12935.
  Enzyme N6-(dihydrolipoyl)lysine => Enzyme N6-(lipoyl)lysine. Enzyme N6-(dihydrolipoyl)lysine + NAD+ <=> Enzyme N6-(lipoyl)lysine + NADH + H+ (R07618, EC 1.8.1.4). Catalysed by dihydrolipoyl dehydrogenase: lpdA (OTR81_10045), lpdA (OTR81_12950).
  Propanoate <=> Propanoyl phosphate. ATP + Propanoate <=> ADP + Propanoyl phosphate (R01353, EC 2.7.2.1). Catalysed by acetate kinase: OTR81_11735.
  Acetyl-CoA => Malonyl-CoA. ATP + Acetyl-CoA + HCO3- <=> ADP + Orthophosphate + Malonyl-CoA (R00742, EC 6.4.1.2). Catalysed by acetyl-CoA carboxylase, biotin carboxylase subunit: accC (OTR81_13015); acetyl-CoA carboxylase carboxyl transferase subunit alpha: OTR81_11820; acetyl-CoA carboxylase carboxyl transferase subunit beta: accD (OTR81_11815); acetyl-CoA carboxylase biotin carboxyl carrier protein: accB (OTR81_13020).
  2-Hydroxybutanoic acid <=> 2-Oxobutanoate. 2-Hydroxybutanoic acid + NAD+ <=> 2-Oxobutanoate + NADH + H+ (R01000, EC 1.1.1.27). Catalysed by L-lactate dehydrogenase: OTR81_00820, OTR81_04070, OTR81_12020.
  Glycerone phosphate => Methylglyoxal. Glycerone phosphate <=> Methylglyoxal + Orthophosphate (R01016, EC 4.2.3.3). Catalysed by methylglyoxal synthase: mgsA (OTR81_14540).
  Methylglyoxal => Hydroxyacetone. Methylglyoxal + NADPH + H+ <=> Hydroxyacetone + NADP+ (R02528, EC 1.1.1.-). Catalysed by NADP-dependent alcohol dehydrogenase: OTR81_07765.
  Propane-1,2-diol <=> (S)-Lactaldehyde. Propane-1,2-diol + NAD+ <=> (S)-Lactaldehyde + NADH + H+ (R02257, EC 1.1.1.77). Catalysed by lactaldehyde reductase: fucO (OTR81_05570).
  (S)-Lactaldehyde <=> Methylglyoxal. (S)-Lactaldehyde + NADP+ <=> Methylglyoxal + NADPH + H+ (R02260, EC 1.1.1.283). Catalysed by methylglyoxal/glyoxal reductase: OTR81_02510, OTR81_04470, OTR81_05695.

The pathway described above: Propanoate metabolism - Paenilisteria newyorkensis
KEGG pathway lnw00640
Class: Metabolism > Carbohydrate metabolism
